Organism: Vibrio ouci. Proteins placed by automatic annotation (unreviewed entries).

Sub-pathway: L-threonine from L-aspartate
Step 1 of 5: aspartate kinase (EC 2.7.2.4). Genes: ELS82_07905 (A0A4Y8WGP5), lysC (ELS82_08205, A0A4Y8WH63)
  L-aspartate + ATP = 4-phospho-L-aspartate + ADP [RHEA:23776]
Step 1 of 5: aspartate kinase (EC 2.7.2.4); homoserine dehydrogenase (EC 1.1.1.3). Genes: ELS82_17275 (A0A4Y8WDR0), ELS82_10420 (A0A4Y8WFI9)
  L-aspartate + ATP = 4-phospho-L-aspartate + ADP [RHEA:23776]
  L-homoserine + NAD(+) = L-aspartate 4-semialdehyde + NADH + H(+) [RHEA:15757]
  L-homoserine + NADP(+) = L-aspartate 4-semialdehyde + NADPH + H(+) [RHEA:15761]
Step 2 of 5: aspartate-semialdehyde dehydrogenase (EC 1.2.1.11). Genes: asd (ELS82_21610, A0A4Y8WAD6), asd (ELS82_09745, A0A4Y8WGI2)
  L-aspartate 4-semialdehyde + phosphate + NADP(+) = 4-phospho-L-aspartate + NADPH + H(+) [RHEA:24284]
Step 4 of 5: homoserine kinase (EC 2.7.1.39). Genes: thrB (ELS82_10425, A0A4Y8WFN5)
  L-homoserine + ATP = O-phospho-L-homoserine + ADP + H(+) [RHEA:13985]
Step 5 of 5: threonine synthase (EC 4.2.3.1). Genes: ELS82_10430 (A0A4Y8WGA6)
  O-phospho-L-homoserine + H2O = L-threonine + phosphate [RHEA:10840]

Pathway: L-threonine biosynthesis (amino-acid biosynthesis) in Vibrio ouci.
